Hexose metabolism in Shinella zoogloeoides

Class: Carbohydrate metabolism. Proteins placed by automatic annotation (unreviewed entries).

Member: aldose 1-epimerase (EC 5.1.3.3). Genes: GR156_18850 (A0A6N8TML6)
  alpha-D-glucose = beta-D-glucose [RHEA:10264]
